Fatty acids biosynthesis in Klebsiella variicola 342

Genome GCF_000019565.1 (Gammaproteobacteria); 14 of 15 orthologous groups present.

- AccA, Acetyl-CoA carboxylase alpha subunit (COG0825; EC 6.4.1.2): KPK_RS21505 (WP_008807345.1, 319 aa)
  hydrogencarbonate + acetyl-CoA + ATP = malonyl-CoA + ADP + phosphate + H(+)
- AccB, Biotin carboxyl carrier protein (COG0511): KPK_RS02220 (WP_008806696.1, 155 aa), KPK_RS02365 (WP_012540459.1, 589 aa), KPK_RS21135 (WP_012542776.1, 511 aa), KPK_RS22375 (WP_012542891.1, 589 aa)
- AccC, Biotin carboxylase (COG0439; EC 6.3.4.14): KPK_RS02215 (WP_008806697.1, 449 aa), KPK_RS08635 (WP_012541177.1, 411 aa)
  N(6)-biotinyl-L-lysyl-[protein] + hydrogencarbonate + ATP = N(6)-carboxybiotinyl-L-lysyl-[protein] + ADP + phosphate + H(+)
- AccD, Acetyl-CoA carboxylase beta subunit (COG0777; EC 6.4.1.2): KPK_RS06965 (WP_002913220.1, 306 aa), KPK_RS13810 (WP_012541866.1, 277 aa)
  hydrogencarbonate + acetyl-CoA + ATP = malonyl-CoA + ADP + phosphate + H(+)
- FabD, Malonyl CoA-acyl carrier protein transacylase (COG0331; EC 2.3.1.39): KPK_RS16415 (WP_012542242.1, 309 aa)
  holo-[ACP] + malonyl-CoA = malonyl-[ACP] + CoA
- FabH, 3-oxoacyl-[acyl-carrier-protein] synthase III (COG0332; EC 2.3.1.41;EC 2.3.1.180): KPK_RS16420 (WP_012542243.1, 317 aa)
  a fatty acyl-[ACP] + malonyl-[ACP] + H(+) = a 3-oxoacyl-[ACP] + holo-[ACP] + CO2; malonyl-[ACP] + acetyl-CoA + H(+) = 3-oxobutanoyl-[ACP] + CO2 + CoA
- FabG, 3-oxoacyl-[acyl-carrier-protein] reductase (COG1028; EC 1.1.1.100): KPK_RS01160 (WP_008806927.1, 252 aa), KPK_RS03425 (WP_012540553.1, 200 aa), KPK_RS03685 (WP_008806437.1, 247 aa), KPK_RS04105 (WP_012540639.1, 253 aa), KPK_RS05265 (WP_012540782.1, 259 aa), KPK_RS05570 (WP_008806114.1, 264 aa), KPK_RS05665 (WP_012540830.1, 246 aa), KPK_RS10680 (WP_008804509.1, 248 aa), KPK_RS10855 (WP_008804546.1, 256 aa), KPK_RS10875 (WP_008804550.1, 256 aa), KPK_RS11025 (WP_024264438.1, 257 aa), KPK_RS11880 (WP_012541597.1, 257 aa), KPK_RS12015 (WP_008804756.1, 304 aa), KPK_RS13990 (WP_012541894.1, 240 aa), KPK_RS14565 (WP_012541972.1, 251 aa), KPK_RS14645 (WP_012541988.1, 253 aa), KPK_RS15095 (WP_012542052.1, 253 aa), KPK_RS15235 (WP_008807756.1, 253 aa), KPK_RS15575 (WP_012542112.1, 249 aa), KPK_RS15620 (WP_012542123.1, 261 aa), KPK_RS16410 (WP_002899294.1, 244 aa), KPK_RS17735 (WP_012542384.1, 249 aa), KPK_RS18765 (WP_012068432.1, 247 aa), KPK_RS18795 (WP_008805588.1, 251 aa), KPK_RS18905 (WP_012542496.1, 265 aa), KPK_RS18910 (WP_012542497.1, 261 aa), KPK_RS19245 (WP_012542542.1, 258 aa), KPK_RS21165 (WP_012542779.1, 253 aa), KPK_RS22305 (WP_008807482.1, 254 aa), KPK_RS24975 (WP_002884614.1, 267 aa), KPK_RS27500 (WP_012539980.1, 247 aa), KPK_RS29025 (WP_012542189.1, 248 aa)
  a (3R)-hydroxyacyl-[ACP] + NADP(+) = a 3-oxoacyl-[ACP] + NADPH + H(+)
- FabA, 3-hydroxymyristoyl/3-hydroxydecanoyl-[acyl carrier protein] dehydratase (COG0764; EC 4.2.1.59): KPK_RS16980 (WP_012542300.1, 172 aa)
  a (3R)-hydroxyacyl-[ACP] = a (2E)-enoyl-[ACP] + H2O
- FabI, Enoyl-[acyl-carrier-protein] reductase (COG0623; EC 1.3.1.9): KPK_RS15005 (WP_008807797.1, 262 aa), KPK_RS29980 (WP_225373797.1, 66 aa)
  a 2,3-saturated acyl-[ACP] + NAD(+) = a (2E)-enoyl-[ACP] + NADH + H(+)
- FabB, 3-oxoacyl-[acyl-carrier-protein] synthase (COG0304; EC 2.3.1.41): KPK_RS06905 (WP_008803915.1, 406 aa), KPK_RS12375 (WP_012541674.1, 424 aa), KPK_RS16400 (WP_012542241.1, 413 aa)
  a fatty acyl-[ACP] + malonyl-[ACP] + H(+) = a 3-oxoacyl-[ACP] + holo-[ACP] + CO2
- PaaJ, Acetyl-CoA acetyltransferase (COG0183; EC 2.3.1.9): KPK_RS04090 (WP_008806357.1, 392 aa), KPK_RS06850 (WP_008803904.1, 436 aa), KPK_RS08865 (WP_041165344.1, 399 aa), KPK_RS10890 (WP_012541465.1, 393 aa), KPK_RS13900 (WP_008805052.1, 400 aa), KPK_RS14165 (WP_012541916.1, 401 aa), KPK_RS14260 (WP_012541928.1, 401 aa), KPK_RS25310 (WP_008807927.1, 387 aa)
  2 acetyl-CoA = acetoacetyl-CoA + CoA
- FadB, 3-hydroxyacyl-CoA dehydrogenase (COG1250; EC 1.1.1.35): KPK_RS06855 (WP_012540961.1, 714 aa), KPK_RS10885 (WP_012541464.1, 307 aa), KPK_RS14270 (WP_012541930.1, 473 aa), KPK_RS25305 (WP_012543218.1, 729 aa)
  a (3S)-3-hydroxyacyl-CoA + NAD(+) = a 3-oxoacyl-CoA + NADH + H(+)
- CaiD, Enoyl-CoA hydratase/carnithine racemase (COG1024; EC 4.2.1.17;EC 4.2.1.149): KPK_RS06855 (WP_012540961.1, 714 aa), KPK_RS14275 (WP_012541931.1, 262 aa), KPK_RS14280 (WP_012541932.1, 255 aa), KPK_RS25305 (WP_012543218.1, 729 aa)
  (1) a 4-saturated-(3S)-3-hydroxyacyl-CoA = a (3E)-enoyl-CoA + H2O. (2) a (3S)-3-hydroxyacyl-CoA = a (2E)-enoyl-CoA + H2O; (R)-carnitinyl-CoA = crotonobetainyl-CoA + H2O
- CaiA, Acyl-CoA dehydrogenase (COG1960; EC 1.3.99.-): KPK_RS04735 (WP_016161727.1, 407 aa), KPK_RS10600 (WP_012541418.1, 383 aa), KPK_RS11100 (WP_008804594.1, 408 aa), KPK_RS21090 (WP_008805293.1, 352 aa), KPK_RS21315 (WP_012542794.1, 814 aa), KPK_RS24115 (WP_012543109.1, 545 aa)
Not found in this genome: AcpP (COG0236)
